(R)-mevalonate biosynthesis in Mucor plumbeus

Class: Metabolic intermediate biosynthesis. Proteins placed by automatic annotation (unreviewed entries).

Sub-pathway: (R)-mevalonate from acetyl-CoA
Step 3 of 3: hydroxymethylglutaryl-CoA reductase (NADPH) (EC 1.1.1.34). Genes: INT46_008504 (A0A8H7QWV3), INT46_002980 (A0A8H7R7S0), INT46_004758 (A0A8H7VDM2)
  (R)-mevalonate + 2 NADP(+) + CoA = (3S)-3-hydroxy-3-methylglutaryl-CoA + 2 NADPH + 2 H(+) [RHEA:15989]
